Isopentenyl diphosphate biosynthesis via DXP pathway in Diaphorobacter aerolatus

Class: Isoprenoid biosynthesis. Proteins placed by automatic annotation (unreviewed entries).

Sub-pathway: isopentenyl diphosphate from 1-deoxy-D-xylulose 5-phosphate
Step 1 of 6: 1-deoxy-D-xylulose-5-phosphate reductoisomerase (EC 1.1.1.267). Genes: dxr (H9K75_21540, A0A7H0GJL2)
  2-C-methyl-D-erythritol 4-phosphate + NADP(+) = 1-deoxy-D-xylulose 5-phosphate + NADPH + H(+) [RHEA:13717]
Step 4 of 6: 2-C-methyl-D-erythritol 2,4-cyclodiphosphate synthase (EC 4.6.1.12). Genes: ispF (H9K75_20695, A0A7H0GJ76)
  4-CDP-2-C-methyl-D-erythritol 2-phosphate = 2-C-methyl-D-erythritol 2,4-cyclic diphosphate + CMP [RHEA:23864]
Step 5 of 6: (E)-4-hydroxy-3-methylbut-2-enyl-diphosphate synthase (flavodoxin) (EC 1.17.7.3). Genes: ispG (H9K75_19075, A0A7H0GIL3)
  (2E)-4-hydroxy-3-methylbut-2-enyl diphosphate + oxidized [flavodoxin] + H2O + 2 H(+) = 2-C-methyl-D-erythritol 2,4-cyclic diphosphate + reduced [flavodoxin] [RHEA:43604]
Step 6 of 6: 4-hydroxy-3-methylbut-2-enyl diphosphate reductase (EC 1.17.7.4). Genes: ispH (H9K75_17465, A0A7H0GHY1)
  isopentenyl diphosphate + 2 oxidized [2Fe-2S]-[ferredoxin] + H2O = (2E)-4-hydroxy-3-methylbut-2-enyl diphosphate + 2 reduced [2Fe-2S]-[ferredoxin] + 2 H(+) [RHEA:24488]
  dimethylallyl diphosphate + 2 oxidized [2Fe-2S]-[ferredoxin] + H2O = (2E)-4-hydroxy-3-methylbut-2-enyl diphosphate + 2 reduced [2Fe-2S]-[ferredoxin] + 2 H(+) [RHEA:24825]
